L-isoleucine biosynthesis in Genlisea aurea

Class: Amino-acid biosynthesis. Proteins placed by automatic annotation (unreviewed entries).

Sub-pathway: 2-oxobutanoate from L-threonine
Step 1 of 1: threonine ammonia-lyase (EC 4.3.1.19). Genes: M569_14860 (S8BZG5)
  L-threonine = 2-oxobutanoate + NH4(+) [RHEA:22108]

Sub-pathway: L-isoleucine from 2-oxobutanoate
Step 1 of 4: acetolactate synthase (EC 2.2.1.6). Genes: M569_12748 (S8C5M7)
  2 pyruvate + H(+) = (2S)-2-acetolactate + CO2 [RHEA:25249]
Step 2 of 4: ketol-acid reductoisomerase (NADP(+)) (EC 1.1.1.86); ketol-acid reductoisomerase [NAD(P)(+)] (EC 1.1.1.383). Genes: M569_13135 (S8C447)
  (2R)-2,3-dihydroxy-3-methylbutanoate + NADP(+) = (2S)-2-acetolactate + NADPH + H(+) [RHEA:22068]
  (2R,3R)-2,3-dihydroxy-3-methylpentanoate + NADP(+) = (S)-2-ethyl-2-hydroxy-3-oxobutanoate + NADPH + H(+) [RHEA:13493]

Not placed at a step:
Other members. Genes: M569_02723 (S8CX95)
